MapMan bin: Vesicle trafficking > ER export trafficking > Coat protein II (COPII) coatomer machinery > coat protein complex > scaffolding component Sec13
Species: Quercus lobata
Database: MapMan bin assignment (PLAZA 5.0)
Identifier: 22.1.1.1.1
Parent bin: Vesicle trafficking > ER export trafficking > Coat protein II (COPII) coatomer machinery > coat protein complex

Genes assigned to this bin (3):
- LOC115968735 (protein transport protein SEC13 homolog B)
- LOC115992997 (protein transport protein SEC13 homolog B-like)
- QL11p005196
